MapMan bin: Protein biosynthesis > organelle machinery > mitochondrial ribosome > large ribosomal subunit proteome > component mtRPL24
Species: Oryza sativa Kitaake
Database: MapMan bin assignment (PLAZA 5.0)
Identifier: 17.7.1.1.23
Parent bin: Protein biosynthesis > organelle machinery > mitochondrial ribosome > large ribosomal subunit proteome

Genes assigned to this bin (2):
- OsKitaake11g024100
- OsKitaake12g027800
